# Protein biosynthesis > ribosome biogenesis > small ribosomal subunit (SSU) > SSU processome > pre-40S ribosomal subunit nuclear assembly > UtpB module > assembly factor (UTP18)

Organism: Beta vulgaris subsp. vulgaris
Source: MapMan bin assignment (MapMan store resource 534)

Genes assigned to this bin (1):
- bv5_113920_xtag

Identifier: 17.1.3.2.1.3.1
Parent bin: Protein biosynthesis > ribosome biogenesis > small ribosomal subunit (SSU) > SSU processome > pre-40S ribosomal subunit nuclear assembly > UtpB module
